D-alanine biosynthesis in Butyrivibrio proteoclasticus B316

Class: Amino-acid biosynthesis. Proteins placed by automatic annotation (unreviewed entries).

Sub-pathway: D-alanine from L-alanine
Step 1 of 1: alanine racemase (EC 5.1.1.1). Genes: alr (bpr_I1209, E0S2C3)
  L-alanine = D-alanine [RHEA:20249]
